Glycerolipid metabolism in Actinosynnema mirum DSM 43827
Subsystem of EMBL GEMs Actinosynnema mirum DSM 43827, a genome-scale metabolic model of Actinosynnema mirum DSM 43827. It holds 3 reactions and 5 genes.
The model file names no subsystems; reactions are grouped by the subsystem or pathway that their identifiers have in BiGG, VMH, KEGG or MetaCyc, so a group may be only a fragment of its pathway.

reaction | equation | compartment | EC | gene rule | PMID
ALCD19y: Alcohol dehydrogenase  glycerol  NADP | D-Glyceraldehyde + H+ + NADPH → Glycerol + NADP+ | cytosol | 1.1.1.72 | WP_015802344.1 or WP_049796853.1 | -
DHAK: Dihydroxyacetone kinase | ATP + Dihydroxyacetone → ADP + Dihydroxyacetone phosphate + H+ | cytosol | 2.7.1.29 | WP_015801471.1 | -
GLYALDDr: D-Glyceraldehyde dehydrogenase | D-Glyceraldehyde + H2O + NAD+ → (R)-Glycerate + 2 H+ + NADH | cytosol | 1.2.1.3 | WP_012783707.1 or WP_015801607.1 | -

Genes: WP_015802344.1, WP_049796853.1, WP_015801471.1, WP_012783707.1, WP_015801607.1